Organism: Brassica oleracea
Source: MapMan bin assignment (PLAZA 5.0)

Genes assigned to this bin (3):
- BolC3t12986H
- BolC5t30724H
- BolC8t49719H

MapMan bin: Amino acid metabolism > degradation > branched-chain amino acid > branched-chain alpha-keto acid dehydrogenase complex > E1 2-oxoisovalerate dehydrogenase subcomplex > subunit alpha
Identifier: 4.2.7.2.1.1
Parent bin: Amino acid metabolism > degradation > branched-chain amino acid > branched-chain alpha-keto acid dehydrogenase complex > E1 2-oxoisovalerate dehydrogenase subcomplex
